Organism: Paenibacillus lemnae. Proteins placed by automatic annotation (unreviewed entries).

Member: anhydro-N-acetylmuramic acid kinase (EC 2.7.1.170). Genes: anmK (HII30_19435, A0A848MA51)
  1,6-anhydro-N-acetyl-beta-muramate + ATP + H2O = N-acetyl-D-muramate 6-phosphate + ADP + H(+) [RHEA:24952]

Pathway: 1,6-anhydro-N-acetylmuramate degradation (amino-sugar metabolism) in Paenibacillus lemnae.
